A KEGG organism pathway
Organism: Niallia taxi (Prokaryotes > Bacteria > Bacilli > Niallia)
Genes are placed on KEGG's reference pathway by orthology. The organism may not use every step.

Genes
- NQZ71_08435: 5-formyltetrahydrofolate cyclo-ligase [K01934; EC 6.3.3.2]
- NQZ71_09755: dihydrofolate reductase [K00287; EC 1.5.1.3]
- NQZ71_03450: serine hydroxymethyltransferase [K00600; EC 2.1.2.1]
- NQZ71_09750: thymidylate synthase [K00560; EC 2.1.1.45]
- thyA (NQZ71_21880): thymidylate synthase [K00560; EC 2.1.1.45]
- mmuM (NQZ71_22085): homocysteine S-methyltransferase [K00547; EC 2.1.1.10]

The pathway described above: Folate transport and metabolism - Niallia taxi
KEGG pathway ntx04981
Class: Organismal Systems > Digestive system
